UDP-alpha-D-glucuronate biosynthesis in Bermanella marisrubri

Class: Nucleotide-sugar biosynthesis. Proteins placed by automatic annotation (unreviewed entries).

Sub-pathway: UDP-alpha-D-glucuronate from UDP-alpha-D-glucose
Step 1 of 1: UDP-glucose 6-dehydrogenase (EC 1.1.1.22). Genes: RED65_08069 (Q1N088)
  UDP-alpha-D-glucose + 2 NAD(+) + H2O = UDP-alpha-D-glucuronate + 2 NADH + 3 H(+) [RHEA:23596]
